Organism: Setaria viridis
Source: MapMan bin assignment (PLAZA 5.0)

Genes assigned to this bin (1):
- LOC117852617 (proteasome subunit beta type-5-A)

MapMan bin: Protein homeostasis > ubiquitin-proteasome system > 26S proteasome > 20S core particle > beta-type components > component beta type-5
Identifier: 19.2.5.1.2.5
Parent bin: Protein homeostasis > ubiquitin-proteasome system > 26S proteasome > 20S core particle > beta-type components
